Chorismate biosynthesis in Mucilaginibacter corticis

Class: Metabolic intermediate biosynthesis. Proteins placed by automatic annotation (unreviewed entries).

Sub-pathway: chorismate from D-erythrose 4-phosphate and phosphoenolpyruvate
Step 3 of 7: 3-dehydroquinate dehydratase (EC 4.2.1.10). Genes: aroQ (FO440_13215, A0A556MLM8)
  3-dehydroquinate = 3-dehydroshikimate + H2O [RHEA:21096]
Step 5 of 7: shikimate kinase (EC 2.7.1.71). Genes: aroK (FO440_03565, A0A556MTQ7)
  shikimate + ATP = 3-phosphoshikimate + ADP + H(+) [RHEA:13121]
Step 6 of 7: 3-phosphoshikimate 1-carboxyvinyltransferase (EC 2.5.1.19). Genes: aroA (FO440_18185, A0A556MII1)
  3-phosphoshikimate + phosphoenolpyruvate = 5-O-(1-carboxyvinyl)-3-phosphoshikimate + phosphate [RHEA:21256]
Step 7 of 7: chorismate synthase (EC 4.2.3.5). Genes: aroC (FO440_18190, A0A556MID1)
  5-O-(1-carboxyvinyl)-3-phosphoshikimate = chorismate + phosphate [RHEA:21020]
